MapMan bin: Coenzyme metabolism > NAD/NADP biosynthesis > de-novo pathway
Species: Vaccinium macrocarpon
Database: MapMan bin assignment (PLAZA 5.0)
Identifier: 7.9.1
Parent bin: Coenzyme metabolism > NAD/NADP biosynthesis
Child terms with annotated genes: Coenzyme metabolism > NAD/NADP biosynthesis > de-novo pathway > aspartate oxidase (1); Coenzyme metabolism > NAD/NADP biosynthesis > de-novo pathway > quinolinate synthase (1); Coenzyme metabolism > NAD/NADP biosynthesis > de-novo pathway > quinolinate phosphoribosyl transferase (1)

Coenzyme metabolism > NAD/NADP biosynthesis > de-novo pathway > aspartate oxidase (1):
- vmacro05829

Coenzyme metabolism > NAD/NADP biosynthesis > de-novo pathway > quinolinate synthase (1):
vmacro16649

Coenzyme metabolism > NAD/NADP biosynthesis > de-novo pathway > quinolinate phosphoribosyl transferase (1):
- vmacro10642
